Organism: Ooceraea biroi. Proteins placed by automatic annotation (unreviewed entries).

Sub-pathway: dUMP from dCTP (dUTP route)
Step 2 of 2: dUTP diphosphatase (EC 3.6.1.23). Genes: X777_02764 (A0A026WLS6)
  dUTP + H2O = dUMP + diphosphate + H(+) [RHEA:10248]

Pathway: dUMP biosynthesis (pyrimidine metabolism) in Ooceraea biroi.
